Organism: Verticillium alfalfae VaMs.102. Proteins placed by automatic annotation (unreviewed entries).

Sub-pathway: L-alpha-aminoadipate from 2-oxoglutarate
Step 1 of 5: homocitrate synthase (EC 2.3.3.14). Genes: VDBG_04044 (C9SFE9), VDBG_07402 (C9SR17)
  acetyl-CoA + 2-oxoglutarate + H2O = (2R)-homocitrate + CoA + H(+) [RHEA:12929]
Step 3 of 5: homoaconitate hydratase (EC 4.2.1.36). Genes: VDBG_00257 (C9S550)
  (2R,3S)-homoisocitrate = cis-homoaconitate + H2O [RHEA:15485]

Sub-pathway: L-lysine from L-alpha-aminoadipate (fungal route)
Step 1 of 3: L-aminoadipate-semialdehyde dehydrogenase (EC 1.2.1.31); L-2-aminoadipate reductase (EC 1.2.1.95). Genes: VDBG_05463 (C9SKY6)
  (S)-2-amino-6-oxohexanoate + NAD(+) + H2O = L-2-aminoadipate + NADH + 2 H(+) [RHEA:12308]
  (S)-2-amino-6-oxohexanoate + AMP + diphosphate + NADP(+) = L-2-aminoadipate + NADPH + ATP + H(+) [RHEA:46936]
  (S)-2-amino-6-oxohexanoate + NADP(+) + H2O = L-2-aminoadipate + NADPH + 2 H(+) [RHEA:12304]
Step 3 of 3: saccharopine dehydrogenase (NAD(+), L-lysine-forming) (EC 1.5.1.7). Genes: VDBG_07364 (C9SQX9)
  L-saccharopine + NAD(+) + H2O = L-lysine + 2-oxoglutarate + NADH + H(+) [RHEA:12440]

Pathway: L-lysine biosynthesis via AAA pathway (amino-acid biosynthesis) in Verticillium alfalfae VaMs.102.
